Organism: Simiduia agarivorans SA1 = DSM 21679. Proteins placed by automatic annotation (unreviewed entries).

Sub-pathway: IMP from 5-formamido-1-(5-phospho-D-ribosyl)imidazole-4-carboxamide
Step 1 of 1: IMP cyclohydrolase (EC 3.5.4.10); phosphoribosylaminoimidazolecarboxamide formyltransferase (EC 2.1.2.3). Genes: purH (M5M_15615, K4KPT4)
  IMP + H2O = 5-formamido-1-(5-phospho-D-ribosyl)imidazole-4-carboxamide [RHEA:18445]
  (6R)-10-formyltetrahydrofolate + 5-amino-1-(5-phospho-beta-D-ribosyl)imidazole-4-carboxamide = 5-formamido-1-(5-phospho-D-ribosyl)imidazole-4-carboxamide + (6S)-5,6,7,8-tetrahydrofolate [RHEA:22192]

Sub-pathway: N(1)-(5-phospho-D-ribosyl)glycinamide from 5-phospho-alpha-D-ribose 1-diphosphate
Step 1 of 2: amidophosphoribosyltransferase (EC 2.4.2.14). Genes: purF (M5M_00630, K4KEK7)
  5-phospho-beta-D-ribosylamine + L-glutamate + diphosphate = 5-phospho-alpha-D-ribose 1-diphosphate + L-glutamine + H2O [RHEA:14905]
Step 2 of 2: phosphoribosylamine--glycine ligase (EC 6.3.4.13). Genes: purD (M5M_15610, K4KM60)
  5-phospho-beta-D-ribosylamine + glycine + ATP = N(1)-(5-phospho-beta-D-ribosyl)glycinamide + ADP + phosphate + H(+) [RHEA:17453]

Sub-pathway: N(2)-formyl-N(1)-(5-phospho-D-ribosyl)glycinamide from N(1)-(5-phospho-D-ribosyl)glycinamide (10-formyl THF route)
Step 1 of 1: phosphoribosylglycinamide formyltransferase 1 (EC 2.1.2.2). Genes: purN (M5M_05605, K4KH46)
  N(1)-(5-phospho-beta-D-ribosyl)glycinamide + (6R)-10-formyltetrahydrofolate = N(2)-formyl-N(1)-(5-phospho-beta-D-ribosyl)glycinamide + (6S)-5,6,7,8-tetrahydrofolate + H(+) [RHEA:15053]

Sub-pathway: 5-amino-1-(5-phospho-D-ribosyl)imidazole from N(2)-formyl-N(1)-(5-phospho-D-ribosyl)glycinamide
Step 1 of 2: phosphoribosylformylglycinamidine synthase (EC 6.3.5.3). Genes: purL (M5M_03560, K4KG32)
  N(2)-formyl-N(1)-(5-phospho-beta-D-ribosyl)glycinamide + L-glutamine + ATP + H2O = 2-formamido-N(1)-(5-O-phospho-beta-D-ribosyl)acetamidine + L-glutamate + ADP + phosphate + H(+) [RHEA:17129]
Step 2 of 2: phosphoribosylformylglycinamidine cyclo-ligase (EC 6.3.3.1). Genes: purM (M5M_05600, K4KJE8)
  2-formamido-N(1)-(5-O-phospho-beta-D-ribosyl)acetamidine + ATP = 5-amino-1-(5-phospho-beta-D-ribosyl)imidazole + ADP + phosphate + H(+) [RHEA:23032]

Sub-pathway: 5-amino-1-(5-phospho-D-ribosyl)imidazole-4-carboxylate from 5-amino-1-(5-phospho-D-ribosyl)imidazole (N5-CAIR route)
Step 1 of 2: 5-(carboxyamino)imidazole ribonucleotide synthase (EC 6.3.4.18). Genes: purK (M5M_09900, K4KM76)
  5-amino-1-(5-phospho-beta-D-ribosyl)imidazole + hydrogencarbonate + ATP = 5-carboxyamino-1-(5-phospho-D-ribosyl)imidazole + ADP + phosphate + 2 H(+) [RHEA:19317]
Step 2 of 2: 5-(carboxyamino)imidazole ribonucleotide mutase (EC 5.4.99.18). Genes: purE (M5M_09895, K4KZ36)
  5-carboxyamino-1-(5-phospho-D-ribosyl)imidazole + H(+) = 5-amino-1-(5-phospho-D-ribosyl)imidazole-4-carboxylate [RHEA:13193]

Sub-pathway: 5-amino-1-(5-phospho-D-ribosyl)imidazole-4-carboxamide from 5-amino-1-(5-phospho-D-ribosyl)imidazole-4-carboxylate
Step 1 of 2: phosphoribosylaminoimidazolesuccinocarboxamide synthase (EC 6.3.2.6). Genes: purC (M5M_16070, K4KMU9)
  5-amino-1-(5-phospho-D-ribosyl)imidazole-4-carboxylate + L-aspartate + ATP = (2S)-2-[5-amino-1-(5-phospho-beta-D-ribosyl)imidazole-4-carboxamido]succinate + ADP + phosphate + 2 H(+) [RHEA:22628]
Step 2 of 2: adenylosuccinate lyase (EC 4.3.2.2). Genes: M5M_03165 (K4KFJ2)
  N(6)-(1,2-dicarboxyethyl)-AMP = fumarate + AMP [RHEA:16853]
  (2S)-2-[5-amino-1-(5-phospho-beta-D-ribosyl)imidazole-4-carboxamido]succinate = 5-amino-1-(5-phospho-beta-D-ribosyl)imidazole-4-carboxamide + fumarate [RHEA:23920]

Sub-pathway: formate from 10-formyl-5,6,7,8-tetrahydrofolate
Step 1 of 1: formyltetrahydrofolate deformylase (EC 3.5.1.10). Genes: purU (M5M_04560, K4KGA0)
  (6R)-10-formyltetrahydrofolate + H2O = (6S)-5,6,7,8-tetrahydrofolate + formate + H(+) [RHEA:19833]

Pathway: IMP biosynthesis via de novo pathway (purine metabolism) in Simiduia agarivorans SA1 = DSM 21679.
